FAD biosynthesis in Viridibacillus arenosi FSL R5-213

Class: Cofactor biosynthesis. Proteins placed by automatic annotation (unreviewed entries).

Sub-pathway: FAD from FMN
Step 1 of 1: FAD synthase (EC 2.7.7.2); riboflavin kinase (EC 2.7.1.26). Genes: C176_10742 (W4EZ74)
  FMN + ATP + H(+) = FAD + diphosphate [RHEA:17237]
  riboflavin + ATP = FMN + ADP + H(+) [RHEA:14357]
